MapMan bin: Protein biosynthesis > ribosome biogenesis > large ribosomal subunit (LSU) > LSU proteome > component RPL19
Species: Setaria italica
Database: MapMan bin assignment (PLAZA 5.0)
Identifier: 17.1.2.1.20
Parent bin: Protein biosynthesis > ribosome biogenesis > large ribosomal subunit (LSU) > LSU proteome

Genes assigned to this bin (4):
- Seita.2G181800
- Seita.2G181900
- Seita.3G034600
- Seita.4G043900
